# Aminobenzoate degradation - Psychrosphaera ytuae
KEGG pathway psym00627
Organism: Psychrosphaera ytuae (Prokaryotes > Bacteria > other Gammaproteobacteria > Psychrosphaera)
The steps and any description are KEGG's general ones. This genome's genes are matched to them by orthology.
Class: Metabolism > Xenobiotics biodegradation and metabolism

[Reactions]
  Phenol => 4-Hydroxybenzoate. 4-Hydroxybenzoate <=> Phenol + CO2 (R01238, EC 4.1.1.61). Catalysed by flavin prenyltransferase: J1N51_07000.
  Benzamide => Benzoate. Benzamide + H2O <=> Benzoate + Ammonia (R05590, EC 3.5.1.4). Catalysed by amidase: J1N51_01260.
